Terpenoid backbone biosynthesis in Prevotella pleuritidis F0068
Subsystem of AGORA2 Prevotella pleuritidis F0068, a genome-scale metabolic model of Prevotella pleuritidis F0068, version 2.01. It holds 12 reactions and 8 genes.
Reactions are grouped by the subsystem they have in other AGORA2 strains.

reaction | equation | compartment | EC | gene rule | PMID
DXPS: 1-deoxy-D-xylulose 5-phosphate synthase | Glyceraldehyde 3-phosphate + H+ + Pyruvate → CO2 + 1-deoxy-D-xylulose 5-phosphate | cytoplasm | 4.1.3.37 | HMPREF1218_RS02495 or HMPREF1218_RS05900 | -
DXPRIr: 1-deoxy-D-xylulose reductoisomerase, reversible | 1-deoxy-D-xylulose 5-phosphate + H+ + NADPH ⇌ 2-C-methyl-D-erythritol 4-phosphate + NADP+ | cytoplasm | 1.1.1.267 | HMPREF1218_RS00635 | -
MEPCT: 2-C-methyl-D-erythritol 4-phosphate cytidylyltransferase | 2-C-methyl-D-erythritol 4-phosphate + CTP + H+ → 4-(cytidine 5-diphospho)-2-C-methyl-D-erythritol + Diphosphate | cytoplasm | 2.7.7.60 | HMPREF1218_RS07515 | -
CDPMEK: 4-(cytidine 5-diphospho)-2-C-methyl-D-erythritol kinase | 4-(cytidine 5-diphospho)-2-C-methyl-D-erythritol + ATP → 2-phospho-4-(cytidine 5-diphospho)-2-C-methyl-D-erythritol + ADP + H+ | cytoplasm | 2.7.1.148 | HMPREF1218_RS07890 | -
MECDPS: 2-C-methyl-D-erythritol 2,4-cyclodiphosphate synthase | 2-phospho-4-(cytidine 5-diphospho)-2-C-methyl-D-erythritol → 2-C-methyl-D-erythritol 2,4-cyclodiphosphate + CMP | cytoplasm | 4.6.1.12 | HMPREF1218_RS07390 | -
MECDPDH2: 2C-methyl-D-erythritol 2,4 cyclodiphosphate dehydratase | 2-C-methyl-D-erythritol 2,4-cyclodiphosphate + NADH → 1-hydroxy-2-methyl-2-(E)-butenyl 4-diphosphate + H2O + NAD+ | cytoplasm | 1.17.7.1 | HMPREF1218_RS07635 | -
DMPPS: 1-hydroxy-2-methyl-2-(E)-butenyl 4-diphosphate reductase (dmpp) | 1-hydroxy-2-methyl-2-(E)-butenyl 4-diphosphate + H+ + NADH → Dimethylallyl diphosphate + H2O + NAD+ | cytoplasm | 1.17.1.2 | HMPREF1218_RS03020 | -
DMPPS2r: 4-hydroxy-3-methylbut-2-enyl diphosphate reductase (NADP), reversible | 1-hydroxy-2-methyl-2-(E)-butenyl 4-diphosphate + H+ + NADPH ⇌ Dimethylallyl diphosphate + H2O + NADP+ | cytoplasm | 1.17.1.2 | HMPREF1218_RS03020 | -
IPDPS: 1-hydroxy-2-methyl-2-(E)-butenyl 4-diphosphate reductase (ipdp) | 1-hydroxy-2-methyl-2-(E)-butenyl 4-diphosphate + H+ + NADH → H2O + Isopentenyl diphosphate + NAD+ | cytoplasm | 1.17.1.2 | HMPREF1218_RS03020 | -
HETT: all-trans-Heptaprenyltransferase | all-trans-Heptaprenyl diphosphate + Isopentenyl diphosphate → all-trans-Octaprenyl diphosphate + Diphosphate | cytoplasm | 2.5.1.90 | - | -
PREN: prenyl transferase | Farnesyl diphosphate + 4 Isopentenyl diphosphate → all-trans-Heptaprenyl diphosphate + 4 Diphosphate | cytoplasm | 2.5.1.30 | - | -
IPDPS2: isopentenyl-diphosphateNAD(P)+ oxidoreductase | 1-hydroxy-2-methyl-2-(E)-butenyl 4-diphosphate + H+ + NADPH → H2O + Isopentenyl diphosphate + NADP+ | cytoplasm | 1.17.1.2 | HMPREF1218_RS03020 | -

Genes: HMPREF1218_RS07890, HMPREF1218_RS03020, HMPREF1218_RS00635, HMPREF1218_RS02495, HMPREF1218_RS05900, HMPREF1218_RS07635, HMPREF1218_RS07390, HMPREF1218_RS07515